Organism: Arachis ipaensis
Source: PlantRegMap (part 3 of 3)
Method: promoter scan with the factor's binding motif, no further support

Genes with the motif in their promoter, continued:
Araip.NQ5HH, Araip.NQ6IF, Araip.NQG7X, Araip.NR4UL, Araip.NR5B5, Araip.NR5KZ, Araip.NS96G, Araip.NT63I, Araip.NT6TK, Araip.NT8KP, Araip.NTQ7I, Araip.NU6A6, Araip.NUB09, Araip.NV5LW, Araip.NV9VZ, Araip.NVW8J, Araip.NW94S, Araip.NWV62, Araip.NX054, Araip.NXK65, Araip.NXX37, Araip.NXX5Y, Araip.NY0KL, Araip.NY531, Araip.NY5S6,
Araip.NYC0D, Araip.NYM6Q, Araip.NYS60, Araip.NYT7M, Araip.NZ3KL, Araip.NZG3T, Araip.P02VM, Araip.P08LA, Araip.P0HDP, Araip.P0JZP, Araip.P0Q1G, Araip.P0W0R, Araip.P1C29, Araip.P1J2H, Araip.P1JWX, Araip.P20NI, Araip.P2A3Z, Araip.P2MP0, Araip.P307S, Araip.P32IB, Araip.P32J8, Araip.P34DN, Araip.P34Y4, Araip.P35BF, Araip.P367Q,
Araip.P38YN, Araip.P3AGE, Araip.P3BPG, Araip.P3DZD, Araip.P3TPX, Araip.P3UEF, Araip.P3YMZ, Araip.P423B, Araip.P48A4, Araip.P48HV, Araip.P4BJL, Araip.P4FLV, Araip.P4TWL, Araip.P4UU9, Araip.P4X64, Araip.P55C3, Araip.P56IG, Araip.P5I6R, Araip.P5MA9, Araip.P5QZT, Araip.P5S7A, Araip.P64B2, Araip.P6D1W, Araip.P6FJH, Araip.P6J54,
Araip.P6MBI, Araip.P79SS, Araip.P7C7F, Araip.P7G4I, Araip.P7KNR, Araip.P7LXV, Araip.P7PCB, Araip.P7R3R, Araip.P7UI6, Araip.P7XGH, Araip.P87L9, Araip.P89J0, Araip.P8G5K, Araip.P8P9N, Araip.P8PG3, Araip.P8QST, Araip.P8XPQ, Araip.P90R5, Araip.P90X5, Araip.P959S, Araip.P9GRX, Araip.P9NAH, Araip.P9NQ7, Araip.PAQ5T, Araip.PBH8Z,
Araip.PBK8S, Araip.PBV3R, Araip.PCB4M, Araip.PCN2L, Araip.PCT0I, Araip.PDR5P, Araip.PE3Y1, Araip.PE5ZI, Araip.PE7UC, Araip.PEG4V, Araip.PF1MQ, Araip.PF1R4, Araip.PF40R, Araip.PF8K2, Araip.PF8P0, Araip.PF9BE, Araip.PFD9B, Araip.PFR27, Araip.PG020, Araip.PG39S, Araip.PG50R, Araip.PG6NQ, Araip.PGB0K, Araip.PGI83, Araip.PGX8V,
Araip.PH1Q4, Araip.PH2FC, Araip.PH313, Araip.PHQ92, Araip.PI3IW, Araip.PI3PE, Araip.PI5P7, Araip.PI6A4, Araip.PIP5Q, Araip.PIX7S, Araip.PJ399, Araip.PJ6F5, Araip.PJJ4Q, Araip.PK345, Araip.PK7JX, Araip.PK7TM, Araip.PK96U, Araip.PKP01, Araip.PLB46, Araip.PM65M, Araip.PN75Z, Araip.PN8V4, Araip.PP2EC, Araip.PPB7K, Araip.PQ1FS,
Araip.PQ8UZ, Araip.PQA2W, Araip.PR0RR, Araip.PR65P, Araip.PR810, Araip.PRI0M, Araip.PRJ1L, Araip.PRZ9J, Araip.PS0KV, Araip.PS29Z, Araip.PS30M, Araip.PS43L, Araip.PS60B, Araip.PT27J, Araip.PTC52, Araip.PU20G, Araip.PU2CP, Araip.PUC4K, Araip.PV4IE, Araip.PW1FZ, Araip.PW1N3, Araip.PW452, Araip.PW588, Araip.PW5ES, Araip.PW5XG,
Araip.PW6DF, Araip.PWG6V, Araip.PX4H5, Araip.PX6UV, Araip.PXS4I, Araip.PY0W6, Araip.PY7K3, Araip.PY9U5, Araip.PZ3FG, Araip.PZ90V, Araip.PZC5Y, Araip.Q0672, Araip.Q07GT, Araip.Q07WN, Araip.Q083N, Araip.Q0DNN, Araip.Q0IG2, Araip.Q0QAQ, Araip.Q10LZ, Araip.Q11N9, Araip.Q1BEW, Araip.Q1BR2, Araip.Q1VWD, Araip.Q260M, Araip.Q27FJ,
Araip.Q2E53, Araip.Q2F4W, Araip.Q2JEB, Araip.Q2JPR, Araip.Q2LZS, Araip.Q2U36, Araip.Q2VVS, Araip.Q34LR, Araip.Q352V, Araip.Q37BC, Araip.Q38L7, Araip.Q39I8, Araip.Q3CU1, Araip.Q3EAK, Araip.Q3F5T, Araip.Q3MUX, Araip.Q3VEF, Araip.Q4EUQ, Araip.Q54YF, Araip.Q55IR, Araip.Q58BJ, Araip.Q5AHE, Araip.Q5DB1, Araip.Q5G46, Araip.Q5ISX,
Araip.Q5L8G, Araip.Q67KQ, Araip.Q6G4D, Araip.Q6R0G, Araip.Q6R65, Araip.Q720A, Araip.Q76UC, Araip.Q799J, Araip.Q7CA9, Araip.Q7EPA, Araip.Q7UQ7, Araip.Q81GA, Araip.Q84YK, Araip.Q8LFT, Araip.Q8NMR, Araip.Q95VT, Araip.Q961N, Araip.Q98Y2, Araip.Q99P5, Araip.Q9AXS, Araip.Q9EX4, Araip.Q9FKC, Araip.Q9N4T, Araip.Q9TXG, Araip.QA40C,
Araip.QA4T6, Araip.QA54P, Araip.QAB9D, Araip.QAK0G, Araip.QB13B, Araip.QBX19, Araip.QC09Z, Araip.QC4K0, Araip.QC5K1, Araip.QDR3M, Araip.QF21H, Araip.QF3KN, Araip.QF82S, Araip.QG924, Araip.QHS2D, Araip.QI8AG, Araip.QIV9F, Araip.QJ5EW, Araip.QJ6DW, Araip.QJ7G3, Araip.QJ8TK, Araip.QK1BG, Araip.QK4T6, Araip.QK8JP, Araip.QL2G4,
Araip.QM4D8, Araip.QMS45, Araip.QNM9K, Araip.QP2XD, Araip.QP9AC, Araip.QPF43, Araip.QQ1MJ, Araip.QQ7FB, Araip.QQ87E, Araip.QQY5R, Araip.QR2HG, Araip.QR2Y2, Araip.QR73J, Araip.QR7NH, Araip.QRJ4E, Araip.QSW9C, Araip.QT62B, Araip.QT7TP, Araip.QT8AM, Araip.QTI1N, Araip.QTU2G, Araip.QU06Y, Araip.QUS4P, Araip.QUZ7L, Araip.QV2XV,
Araip.QV428, Araip.QV7I6, Araip.QVM0D, Araip.QW92Z, Araip.QW9LJ, Araip.QWF2Z, Araip.QX3BP, Araip.QX834, Araip.QXG88, Araip.QXV18, Araip.QXZ7K, Araip.QY1X6, Araip.QY9XJ, Araip.QZ033, Araip.QZ9C2, Araip.QZ9JJ, Araip.R006S, Araip.R06WH, Araip.R0HQ6, Araip.R0QS3, Araip.R14UD, Araip.R16ZU, Araip.R1MQB, Araip.R1QQF, Araip.R1QSY,
Araip.R2BZI, Araip.R2KG3, Araip.R2N2C, Araip.R2RLL, Araip.R2VR0, Araip.R34A5, Araip.R36GL, Araip.R38XP, Araip.R39EK, Araip.R3AS2, Araip.R3DCX, Araip.R3EM1, Araip.R3LDD, Araip.R3N8M, Araip.R3ZHD, Araip.R461U, Araip.R4DPZ, Araip.R4F7W, Araip.R4I7B, Araip.R4JRM, Araip.R4L22, Araip.R4W84, Araip.R51CV, Araip.R54U3, Araip.R56PS,
Araip.R5FYB, Araip.R5FZT, Araip.R5TJG, Araip.R5VF3, Araip.R66H9, Araip.R69QU, Araip.R6M68, Araip.R6SL8, Araip.R6T7K, Araip.R6Z0N, Araip.R7LQW, Araip.R7MQK, Araip.R7R05, Araip.R7T2B, Araip.R86PR, Araip.R86UC, Araip.R86Y3, Araip.R870C, Araip.R88Z4, Araip.R8BB1, Araip.R8DJ1, Araip.R8FCB, Araip.R8H9W, Araip.R8KQ6, Araip.R8M5X,
Araip.R8VZC, Araip.R96TM, Araip.R9899, Araip.R9VHK, Araip.R9Y6Y, Araip.RAD53, Araip.RAG9J, Araip.RB02J, Araip.RB200, Araip.RB3EK, Araip.RC5I3, Araip.RC7UM, Araip.RC9RM, Araip.RCC8J, Araip.RD1QQ, Araip.RD2P3, Araip.RD8ZG, Araip.RDA4Z, Araip.RDB35, Araip.RDX4A, Araip.RDY1Z, Araip.RE496, Araip.RE7WG, Araip.RE8JQ, Araip.RE9BT,
Araip.RE9N7, Araip.REE5X, Araip.REG40, Araip.RF0FA, Araip.RF2IV, Araip.RF8AZ, Araip.RF9Z4, Araip.RG2CK, Araip.RG4Q1, Araip.RG64D, Araip.RG8J9, Araip.RGK4C, Araip.RGM9H, Araip.RGT87, Araip.RH0J3, Araip.RI4CM, Araip.RID67, Araip.RIG0T, Araip.RJ07Z, Araip.RJ6GF, Araip.RJJ5V, Araip.RK55K, Araip.RK5WX, Araip.RKF59, Araip.RL1DN,
Araip.RL3D3, Araip.RL5AM, Araip.RL5KC, Araip.RL9X4, Araip.RLP88, Araip.RM65A, Araip.RM73I, Araip.RME2N, Araip.RMK33, Araip.RN02Z, Araip.RN2RB, Araip.RNU2D, Araip.RNY3D, Araip.RP1HV, Araip.RPL3I, Araip.RPP7Y, Araip.RPX2K, Araip.RQ6E9, Araip.RQ6P2, Araip.RQ7WK, Araip.RR1YI, Araip.RR209, Araip.RRH7G, Araip.RT6FK, Araip.RT6KM,
Araip.RTJ8L, Araip.RTL4T, Araip.RU2WF, Araip.RUD4I, Araip.RUQ6N, Araip.RV06T, Araip.RV2PL, Araip.RV49X, Araip.RV6IE, Araip.RV7I5, Araip.RV8TN, Araip.RVY58, Araip.RW4VT, Araip.RW92I, Araip.RWB72, Araip.RWR0H, Araip.RWY0R, Araip.RX0KJ, Araip.RX7L4, Araip.RY956, Araip.RYF1B, Araip.RYM7Z, Araip.RYT6F, Araip.RZ2UN, Araip.RZ4YD,
Araip.RZ756, Araip.S0NGD, Araip.S0RPF, Araip.S13M1, Araip.S13N8, Araip.S18S1, Araip.S1NUT, Araip.S1T39, Araip.S1VGF, Araip.S25SS, Araip.S27P0, Araip.S2G3B, Araip.S2H6G, Araip.S2IXN, Araip.S2KWM, Araip.S2MZB, Araip.S2QC7, Araip.S2QEB, Araip.S2TBM, Araip.S31HP, Araip.S32XT, Araip.S39GR, Araip.S3ANE, Araip.S3B1Z, Araip.S3M1C,
Araip.S3SMK, Araip.S3TK4, Araip.S3VDQ, Araip.S420P, Araip.S49NH, Araip.S4GGT, Araip.S4KVV, Araip.S4N03, Araip.S4TMD, Araip.S4ZEH, Araip.S526H, Araip.S52ED, Araip.S5590, Araip.S5CA7, Araip.S5GVB, Araip.S5JIX, Araip.S5MPL, Araip.S5UMB, Araip.S5YU2, Araip.S60H7, Araip.S6815, Araip.S698B, Araip.S69B9, Araip.S6LD0, Araip.S6LSH,
Araip.S6XA0, Araip.S7AJ9, Araip.S7B4Z, Araip.S7I3J, Araip.S896R, Araip.S8IHV, Araip.S8T2N, Araip.S8WR7, Araip.S8YPW, Araip.S8ZP2, Araip.S8ZYE, Araip.S8ZYY, Araip.S90FS, Araip.S928Z, Araip.S95J4, Araip.S9FRK, Araip.S9L2E, Araip.S9NC2, Araip.S9NSP, Araip.SA4AT, Araip.SAJ9N, Araip.SAL9A, Araip.SB2SE, Araip.SB4NX, Araip.SB984,
Araip.SBA9Y, Araip.SBC75, Araip.SC1T4, Araip.SCT8D, Araip.SD2YD, Araip.SD3KX, Araip.SD4P3, Araip.SD4UW, Araip.SD6FV, Araip.SD89T, Araip.SD9NG, Araip.SDH1Z, Araip.SDT9P, Araip.SE3MC, Araip.SE9DS, Araip.SE9XW, Araip.SEZ68, Araip.SF3ME, Araip.SF964, Araip.SFU2A, Araip.SG3VK, Araip.SG5JN, Araip.SH76S, Araip.SHF9D, Araip.SHT3U,
Araip.SI55I, Araip.SI5FX, Araip.SI63P, Araip.SI8I8, Araip.SIC5N, Araip.SIG45, Araip.SJ1WA, Araip.SJB3E, Araip.SJE6C, Araip.SJG93, Araip.SJM7K, Araip.SKH2V, Araip.SLU04, Araip.SM08A, Araip.SM231, Araip.SM2W1, Araip.SM4TB, Araip.SMI4I, Araip.SN28B, Araip.SN4PX, Araip.SP0SM, Araip.SPH8C, Araip.SPI6Z, Araip.SPY3R, Araip.SQ838,
Araip.SR3J8, Araip.SR41M, Araip.SR57X, Araip.SRQ4Z, Araip.SRX3G, Araip.SS61C, Araip.SS8AF, Araip.SSB2A, Araip.ST14H, Araip.SU3PS, Araip.SUY4X, Araip.SV16A, Araip.SVN4N, Araip.SW0VG, Araip.SWJ2N, Araip.SX8UV, Araip.SXN7B, Araip.SXR8P, Araip.SXR8U, Araip.SYR8N, Araip.SZ648, Araip.SZ7Q5, Araip.SZC7C, Araip.T0HC2, Araip.T0IC7,
Araip.T11BB, Araip.T11TI, Araip.T16S7, Araip.T17TA, Araip.T1F9U, Araip.T1I8I, Araip.T1M6D, Araip.T1T8F, Araip.T1VBD, Araip.T1WVL, Araip.T21AJ, Araip.T22BQ, Araip.T2D4X, Araip.T2JPC, Araip.T2RIK, Araip.T2U6U, Araip.T2W2U, Araip.T3DDN, Araip.T3LUX, Araip.T3NYK, Araip.T3TTQ, Araip.T3X46, Araip.T45KV, Araip.T4FCA, Araip.T4IG6,
Araip.T4J1X, Araip.T4KD6, Araip.T4PX0, Araip.T4UIP, Araip.T513R, Araip.T587R, Araip.T5WNM, Araip.T5XL3, Araip.T5YYS, Araip.T5Z6Z, Araip.T62CA, Araip.T62PH, Araip.T66PS, Araip.T6ILJ, Araip.T6R33, Araip.T6RT3, Araip.T7036, Araip.T7BVH, Araip.T7F9A, Araip.T7FES, Araip.T7I1X, Araip.T7KEI, Araip.T7YD7, Araip.T80ZY, Araip.T85EQ,
Araip.T89X7, Araip.T8K38, Araip.T8S1F, Araip.T907T, Araip.T94UV, Araip.T9C3C, Araip.T9DPL, Araip.T9IV7, Araip.T9J4F, Araip.T9WU6, Araip.T9ZJW, Araip.TA91T, Araip.TA96T, Araip.TAU2C, Araip.TAW9E, Araip.TB3VB, Araip.TB4C1, Araip.TBG6P, Araip.TBJ7G, Araip.TBR7A, Araip.TC6RM, Araip.TC8XG, Araip.TC95B, Araip.TCP12, Araip.TD549,
Araip.TD5CB, Araip.TDA5F, Araip.TDK1X, Araip.TE8Q1, Araip.TE92A, Araip.TEG6F, Araip.TF3XU, Araip.TF4MJ, Araip.TFB0E, Araip.TG9X9, Araip.TGY5S, Araip.TH463, Araip.TH8PD, Araip.TH9KW, Araip.TI2QU, Araip.TI9DK, Araip.TIN74, Araip.TJ4SI, Araip.TJ4SX, Araip.TK361, Araip.TKR0G, Araip.TL0B5, Araip.TL6DI, Araip.TL7XN, Araip.TL8KH,
Araip.TLQ46, Araip.TLY67, Araip.TM6YJ, Araip.TME8J, Araip.TN0VE, Araip.TN52K, Araip.TN5LP, Araip.TN6VE, Araip.TP226, Araip.TQ37A, Araip.TQ3UR, Araip.TQ565, Araip.TR27J, Araip.TRA6D, Araip.TS829, Araip.TSF8M, Araip.TSK3A, Araip.TSM4K, Araip.TTM7J, Araip.TU273, Araip.TUA24, Araip.TUE3E, Araip.TUL3I, Araip.TUY4W, Araip.TV5CN,
Araip.TV6NN, Araip.TV6SE, Araip.TVN8Z, Araip.TW6NE, Araip.TWL6Y, Araip.TWM9P, Araip.TY03Y, Araip.TY0CK, Araip.TYE0Z, Araip.TYG09, Araip.TYI8J, Araip.TYL6Q, Araip.TZ9C1, Araip.TZU8W, Araip.TZV58, Araip.U0DE7, Araip.U0GR3, Araip.U0W6U, Araip.U15G0, Araip.U1DYB, Araip.U1K2F, Araip.U1KHK, Araip.U1PIY, Araip.U1V6F, Araip.U20S9,
Araip.U2A53, Araip.U2B8S, Araip.U2BNZ, Araip.U2V21, Araip.U3D0D, Araip.U3EQS, Araip.U3JRJ, Araip.U3R1R, Araip.U3SIL, Araip.U3UAP, Araip.U3V4C, Araip.U3Y9R, Araip.U46FT, Araip.U473Y, Araip.U49F4, Araip.U4H1Z, Araip.U4P9E, Araip.U4S4B, Araip.U4Z8Q, Araip.U59JY, Araip.U5HEI, Araip.U5I4Z, Araip.U5NKT, Araip.U5TCM, Araip.U6LRD,
Araip.U71AB, Araip.U7E4D, Araip.U7E6I, Araip.U7I7D, Araip.U7IME, Araip.U7QL7, Araip.U8BRH, Araip.U8J2Y, Araip.U8UTV, Araip.U90U4, Araip.U98N4, Araip.U9EW5, Araip.U9FE3, Araip.U9KHW, Araip.U9L4N, Araip.U9N1U, Araip.U9P84, Araip.U9QE5, Araip.UAJ2D, Araip.UAV2U, Araip.UAX0Q, Araip.UB685, Araip.UBL5P, Araip.UC3Z2, Araip.UC7G4,
Araip.UD2RB, Araip.UD5FE, Araip.UD7BG, Araip.UDC3Q, Araip.UDC6V, Araip.UDU9G, Araip.UDY7U, Araip.UE0CZ, Araip.UE90X, Araip.UEG37, Araip.UEL7I, Araip.UEU20, Araip.UFF7H, Araip.UGA40, Araip.UGL36, Araip.UGY6I, Araip.UHJ6H, Araip.UI1ED, Araip.UI3EN, Araip.UIK9P, Araip.UIW35, Araip.UJ8LG, Araip.UJE6P, Araip.UK6JB, Araip.UK95H,
Araip.UK98N, Araip.UKK17, Araip.UKM5Q, Araip.ULJ7K, Araip.UM5IV, Araip.UM9DW, Araip.UMC1H, Araip.UML46, Araip.UMN58, Araip.UP1EH, Araip.UP653, Araip.UPC07, Araip.UPP50, Araip.UQ5NH, Araip.UR3AF, Araip.UR4RW, Araip.US013, Araip.US23B, Araip.US3ES, Araip.UT1GL, Araip.UT77N, Araip.UTP62, Araip.UU0WI, Araip.UU2Q4, Araip.UU7KH,
Araip.UUB38, Araip.UV12P, Araip.UV55D, Araip.UV61I, Araip.UVM3C, Araip.UWF1Y, Araip.UXI1E, Araip.UY1E7, Araip.UY32H, Araip.UY4GC, Araip.UYL8S, Araip.UZ1JB, Araip.UZ8T0, Araip.V01DZ, Araip.V0986, Araip.V09WE, Araip.V0BSS, Araip.V0HZZ, Araip.V0N49, Araip.V0Q01, Araip.V0W00, Araip.V0WP4, Araip.V16E1, Araip.V1CQ7, Araip.V1DM3,
Araip.V1MRT, Araip.V1SVU, Araip.V1U21, Araip.V23ZE, Araip.V26H1, Araip.V27GP, Araip.V2DVY, Araip.V2H41, Araip.V2N95, Araip.V2QC7, Araip.V2RJA, Araip.V2S44, Araip.V2YLR, Araip.V2Z33, Araip.V2ZM1, Araip.V3674, Araip.V3BC8, Araip.V3CCU, Araip.V3CT2, Araip.V3F71, Araip.V3N9B, Araip.V3PK4, Araip.V48CN, Araip.V4E0F, Araip.V4FAZ,
Araip.V4KYR, Araip.V59P2, Araip.V5FD4, Araip.V5I4Z, Araip.V5VAM, Araip.V5W4F, Araip.V5XRP, Araip.V68WP, Araip.V6F37, Araip.V6GGV, Araip.V6GJM, Araip.V6HHH, Araip.V6VZI, Araip.V6XPZ, Araip.V6ZHI, Araip.V75FF, Araip.V76CX, Araip.V7N5L, Araip.V88IF, Araip.V88QY, Araip.V8FQ3, Araip.V8K8B, Araip.V8S0S, Araip.V8UME, Araip.V8WFA,
Araip.V932K, Araip.V9LL2, Araip.V9N10, Araip.V9UEK, Araip.V9W0G, Araip.VA0EM, Araip.VA4BB, Araip.VA7HF, Araip.VA90H, Araip.VAD3A, Araip.VAQ9Z, Araip.VB5GM, Araip.VBR90, Araip.VBT71, Araip.VC3HU, Araip.VD7UF, Araip.VDJ8E, Araip.VE0EE, Araip.VE1A8, Araip.VE8UD, Araip.VEX1J, Araip.VF11V, Araip.VF6UI, Araip.VFC9U, Araip.VFJ4E,
Araip.VFL82, Araip.VFX6B, Araip.VG3KL, Araip.VH3W9, Araip.VH64W, Araip.VH74R, Araip.VH7YZ, Araip.VI27K, Araip.VI2BV, Araip.VJ1G3, Araip.VJ47E, Araip.VJ4A8, Araip.VJ6YA, Araip.VK60G, Araip.VK6J8, Araip.VL48N, Araip.VLM2P, Araip.VM0ZL, Araip.VMH3J, Araip.VMU4Q, Araip.VN23T, Araip.VN7CM, Araip.VP2HF, Araip.VP3E2, Araip.VP5ZE,
Araip.VP6D2, Araip.VPV02, Araip.VQ371, Araip.VQR5Z, Araip.VQX17, Araip.VR3JZ, Araip.VR4NX, Araip.VRV3C, Araip.VRW97, Araip.VRX0G, Araip.VS3LK, Araip.VS466, Araip.VS68P, Araip.VT2PQ, Araip.VTG7Z, Araip.VTL6U, Araip.VU25P, Araip.VU3PC, Araip.VV00M, Araip.VV17U, Araip.VVF66, Araip.VW2EE, Araip.VW462, Araip.VWG1D, Araip.VWQ90,
Araip.VWW29, Araip.VWW6N, Araip.VX3FG, Araip.VXN6M, Araip.VXP95, Araip.VXX40, Araip.VYF8F, Araip.VZ200, Araip.VZ6R4, Araip.VZ8FA, Araip.VZW7E, Araip.VZZ1B, Araip.W027Q, Araip.W059U, Araip.W05R7, Araip.W0AVN, Araip.W0CFB, Araip.W0K3G, Araip.W10FE, Araip.W11BN, Araip.W1B6L, Araip.W1CYM, Araip.W1HNL, Araip.W1LHP, Araip.W254S,
Araip.W2FAF, Araip.W2QM3, Araip.W2R6A, Araip.W2VCR, Araip.W2Y6S, Araip.W2ZQE, Araip.W3B1Z, Araip.W3QGE, Araip.W3QU4, Araip.W3SNY, Araip.W3ZIC, Araip.W469B, Araip.W4DPP, Araip.W4RXR, Araip.W4U3Q, Araip.W50YA, Araip.W59ZN, Araip.W5A5B, Araip.W5GFH, Araip.W5NDF, Araip.W5S9P, Araip.W5ZI5, Araip.W689W, Araip.W694W, Araip.W6AR2,
Araip.W6BSG, Araip.W6DN5, Araip.W6HCI, Araip.W6HJ2, Araip.W6I1W, Araip.W6JWK, Araip.W6PBK, Araip.W6TLM, Araip.W6UPY, Araip.W6ZNJ, Araip.W7597, Araip.W7FB6, Araip.W7HLW, Araip.W7PF8, Araip.W7PK1, Araip.W7VQM, Araip.W7WNB, Araip.W84CL, Araip.W88DQ, Araip.W8HBY, Araip.W8KP6, Araip.W8NVJ, Araip.W8Y03, Araip.W8ZW4, Araip.W94MZ,
Araip.W9Q62, Araip.W9YFB, Araip.WAS0J, Araip.WAV7Z, Araip.WB7IL, Araip.WBA01, Araip.WBJ1M, Araip.WC0WL, Araip.WC109, Araip.WC34V, Araip.WCN7X, Araip.WCW1M, Araip.WD0AG, Araip.WDM3F, Araip.WDN4K, Araip.WDW4R, Araip.WEQ20, Araip.WEZ1Z, Araip.WF117, Araip.WF1YB, Araip.WF303, Araip.WG5H4, Araip.WG7RT, Araip.WGC44, Araip.WGJ8N,
Araip.WGQ93, Araip.WH0MC, Araip.WH1S2, Araip.WHD06, Araip.WHS59, Araip.WI17V, Araip.WI51C, Araip.WIT4E, Araip.WJ0B5, Araip.WJ0C8, Araip.WJ4AY, Araip.WJ7SC, Araip.WJB94, Araip.WJC4C, Araip.WJJ9F, Araip.WJP56, Araip.WJX5E, Araip.WK2XK, Araip.WL151, Araip.WLL04, Araip.WLV74, Araip.WM3GV, Araip.WNU1M, Araip.WP65K, Araip.WPE4S,
Araip.WQ6JF, Araip.WRA68, Araip.WS6S0, Araip.WT1Z7, Araip.WT3G8, Araip.WT5FY, Araip.WT898, Araip.WTN01, Araip.WTN7U, Araip.WTU6Y, Araip.WU7FZ, Araip.WV24P, Araip.WV9NZ, Araip.WVF03, Araip.WVH6X, Araip.WVV8T, Araip.WW2W4, Araip.WW83V, Araip.WWI38, Araip.WWW17, Araip.WXB7T, Araip.WXF1U, Araip.WXN4V, Araip.WXT88, Araip.WY0N3,
Araip.WY1SH, Araip.WYM3Y, Araip.WYU3G, Araip.WZ31P, Araip.WZ3EA, Araip.WZ813, Araip.WZH2S, Araip.X04AD, Araip.X04AX, Araip.X04IN, Araip.X06MA, Araip.X09HZ, Araip.X0A7H, Araip.X0K65, Araip.X0M31, Araip.X0TV2, Araip.X0VHR, Araip.X11II, Araip.X1NBE, Araip.X1P4Z, Araip.X1QQ9, Araip.X23RY, Araip.X255Z, Araip.X26S8, Araip.X2AQN,
Araip.X2DNI, Araip.X2PC8, Araip.X32GX, Araip.X333R, Araip.X36I4, Araip.X3830, Araip.X3I39, Araip.X3S5Z, Araip.X3UTX, Araip.X40X6, Araip.X443P, Araip.X44PT, Araip.X44XR, Araip.X44YM, Araip.X496W, Araip.X4HGL, Araip.X4HLT, Araip.X4ICR, Araip.X4M23, Araip.X4NJB, Araip.X4RRJ, Araip.X4STC, Araip.X4YKT, Araip.X52X0, Araip.X547G,
Araip.X56U4, Araip.X56Z8, Araip.X57F0, Araip.X5M5G, Araip.X5Q84, Araip.X62AY, Araip.X6683, Araip.X6695, Araip.X66EN, Araip.X67MZ, Araip.X6FZ2, Araip.X6JCD, Araip.X6N1U, Araip.X6SR4, Araip.X715D, Araip.X784U, Araip.X7IN2, Araip.X7U4U, Araip.X85P0, Araip.X8JMI, Araip.X8LEZ, Araip.X8TW3, Araip.X903E, Araip.X95V4, Araip.X9CTW,
Araip.X9ZFP, Araip.XA9ZV, Araip.XB6R2, Araip.XB7T8, Araip.XC3K1, Araip.XC60F, Araip.XCF83, Araip.XCN0X, Araip.XDV2I, Araip.XE5HE, Araip.XFD5U, Araip.XFU2L, Araip.XG1IC, Araip.XG2Y6, Araip.XG933, Araip.XGG8C, Araip.XGN8C, Araip.XGY21, Araip.XH35E, Araip.XHJ6W, Araip.XHZ2T, Araip.XI1X3, Araip.XI3RH, Araip.XI66D, Araip.XI6H1,
Araip.XI7DZ, Araip.XIH72, Araip.XJ5W0, Araip.XJ7WN, Araip.XJ8ZS, Araip.XKW6H, Araip.XL5H0, Araip.XM71J, Araip.XMF43, Araip.XMG6F, Araip.XMN4H, Araip.XNS5U, Araip.XP5YM, Araip.XPE0S, Araip.XQ8U4, Araip.XQ9YQ, Araip.XQM2B, Araip.XQS36, Araip.XR1MP, Araip.XR239, Araip.XR4EF, Araip.XS0WA, Araip.XSZ36, Araip.XTB20, Araip.XTH1V,
Araip.XTY44, Araip.XV3D7, Araip.XV64Q, Araip.XV7Z4, Araip.XVI7X, Araip.XVM77, Araip.XW114, Araip.XWG83, Araip.XWP37, Araip.XX35V, Araip.XX6C6, Araip.XX8XH, Araip.XX985, Araip.XY5S3, Araip.XY8ZY, Araip.XZ7E2, Araip.XZ8LL, Araip.XZ98F, Araip.XZ9JQ, Araip.Y00ZV, Araip.Y03QP, Araip.Y0C4V, Araip.Y0GVC, Araip.Y0TCW, Araip.Y0XXQ,
Araip.Y0ZFX, Araip.Y1811, Araip.Y1FMZ, Araip.Y1P53, Araip.Y1ZA6, Araip.Y1ZJ1, Araip.Y2DWL, Araip.Y2FFL, Araip.Y2HKR, Araip.Y2JMT, Araip.Y2N10, Araip.Y3K3M, Araip.Y3RA3, Araip.Y45KL, Araip.Y462B, Araip.Y4A0E, Araip.Y4C54, Araip.Y4R4W, Araip.Y533V, Araip.Y53ZR, Araip.Y561F, Araip.Y5APX, Araip.Y5JHT, Araip.Y5NDQ, Araip.Y5RDD,
Araip.Y5XBN, Araip.Y66U1, Araip.Y6GWP, Araip.Y6HJP, Araip.Y6NXQ, Araip.Y6RP6, Araip.Y6RSY, Araip.Y6U2J, Araip.Y6V6D, Araip.Y6WEN, Araip.Y6XD1, Araip.Y6Y6Q, Araip.Y73CN, Araip.Y74Z9, Araip.Y750F, Araip.Y7ARM, Araip.Y7J13, Araip.Y7MTI, Araip.Y7XSD, Araip.Y83VE, Araip.Y894W, Araip.Y89NJ, Araip.Y8KZ0, Araip.Y8Q32, Araip.Y91XD,
Araip.Y99KJ, Araip.Y99V1, Araip.Y99XU, Araip.Y9BH7, Araip.Y9DNT, Araip.Y9DP8, Araip.Y9IEH, Araip.Y9MUN, Araip.Y9SXC, Araip.Y9TB6, Araip.Y9U6T, Araip.Y9WEE, Araip.Y9YMZ, Araip.YBS5U, Araip.YBU40, Araip.YC0K3, Araip.YC14V, Araip.YC2IS, Araip.YC6V5, Araip.YCV0F, Araip.YCZ21, Araip.YD1CM, Araip.YD93A, Araip.YDA2T, Araip.YDW72,
Araip.YF2HP, Araip.YF2QF, Araip.YG7XP, Araip.YG8BB, Araip.YG9V7, Araip.YHS9D, Araip.YI9YW, Araip.YIG64, Araip.YIL0H, Araip.YJ4K8, Araip.YJ5PB, Araip.YJ85H, Araip.YJC1H, Araip.YK4AX, Araip.YK7C2, Araip.YK7KT, Araip.YK85W, Araip.YKJ2J, Araip.YKW8W, Araip.YL02L, Araip.YL5Y5, Araip.YL5YV, Araip.YLK1G, Araip.YLK5I, Araip.YM3WQ,
Araip.YM46W, Araip.YN270, Araip.YN96J, Araip.YP690, Araip.YP7EU, Araip.YP7Y8, Araip.YPA63, Araip.YPF2X, Araip.YPX45, Araip.YQ59W, Araip.YQV6W, Araip.YQW33, Araip.YR35J, Araip.YR6KI, Araip.YRL80, Araip.YRP9S, Araip.YT4TB, Araip.YTM8V, Araip.YTQ1E, Araip.YTZ7H, Araip.YU5MB, Araip.YU9WM, Araip.YV3C1, Araip.YV6BB, Araip.YVU09,
Araip.YVW4A, Araip.YVY91, Araip.YW9ZR, Araip.YWJ8D, Araip.YWV0K, Araip.YX1DI, Araip.YX4JN, Araip.YX96Z, Araip.YXC37, Araip.YY16W, Araip.YYN4N, Araip.YYN82, Araip.YZ7F5, Araip.YZ8FQ, Araip.Z0HFB, Araip.Z0L35, Araip.Z0Z1W, Araip.Z1JJD, Araip.Z1KS6, Araip.Z1N03, Araip.Z1QW2, Araip.Z1QYB, Araip.Z28W1, Araip.Z2BGS, Araip.Z2QGK,
Araip.Z2RR8, Araip.Z2S9D, Araip.Z2W11, Araip.Z37VY, Araip.Z3CXG, Araip.Z3DDK, Araip.Z3HBF, Araip.Z3JP5, Araip.Z3RDC, Araip.Z3V7M, Araip.Z3VQJ, Araip.Z3YEK, Araip.Z3ZCV, Araip.Z4JDU, Araip.Z4PZR, Araip.Z5333, Araip.Z54HF, Araip.Z5HGV, Araip.Z5PVT, Araip.Z5UEI, Araip.Z5XRR, Araip.Z61A6, Araip.Z64SC, Araip.Z65SS, Araip.Z6G9I,
Araip.Z6RW5, Araip.Z6TSS, Araip.Z71PW, Araip.Z7RGG, Araip.Z7THM, Araip.Z7Y8M, Araip.Z7ZY4, Araip.Z81B5, Araip.Z84HF, Araip.Z8B8L, Araip.Z8BIE, Araip.Z8IAR, Araip.Z8YJ9, Araip.Z909M, Araip.Z9C8C, Araip.Z9FN3, Araip.Z9LMA, Araip.Z9NFP, Araip.Z9YCY, Araip.ZA694, Araip.ZB3XA, Araip.ZB9EL, Araip.ZBM8Y, Araip.ZBT3K, Araip.ZBT5M,
Araip.ZBV71, Araip.ZBY9B, Araip.ZCD0U, Araip.ZCQ9K, Araip.ZD3PG, Araip.ZD3SC, Araip.ZD4VN, Araip.ZD7HE, Araip.ZD7NF, Araip.ZDD3V, Araip.ZDP8D, Araip.ZE592, Araip.ZE6LR, Araip.ZEH5L, Araip.ZET1U, Araip.ZF4GZ, Araip.ZG05L, Araip.ZG61K, Araip.ZGX4A, Araip.ZH07M, Araip.ZH2RC, Araip.ZH67K, Araip.ZH9GA, Araip.ZHX87, Araip.ZI6F3,
Araip.ZI89S, Araip.ZJ030, Araip.ZJG8W, Araip.ZJU71, Araip.ZLU9Z, Araip.ZM731, Araip.ZM8UZ, Araip.ZMF9E, Araip.ZMG08, Araip.ZN2ML, Araip.ZN4DN, Araip.ZN5NP, Araip.ZND2G, Araip.ZPC3N, Araip.ZQ12C, Araip.ZQ1CK, Araip.ZQ8KD, Araip.ZQB6E, Araip.ZQQ7K, Araip.ZR973, Araip.ZR9I7, Araip.ZR9MG, Araip.ZRG8S, Araip.ZS3D5, Araip.ZS74A,
Araip.ZSM85, Araip.ZSU41, Araip.ZT249, Araip.ZTR01, Araip.ZU7PK, Araip.ZU8AU, Araip.ZUY8H, Araip.ZVA57, Araip.ZVT0R, Araip.ZW0M0, Araip.ZW87C, Araip.ZWB49, Araip.ZWF74, Araip.ZWQ00, Araip.ZWR83, Araip.ZWX37, Araip.ZX54I, Araip.ZXR6U, Araip.ZY11L, Araip.ZY4UN, Araip.ZYP3T, Araip.ZZ89Q

Regulon: Araip.Z36KU targets
